MapMan bin: Amino acid metabolism > biosynthesis > shikimate family > shikimate pathway > 3-dehydroquinate synthase
Species: Cucumis sativus L.
Database: MapMan bin assignment (PLAZA 5.0)
Identifier: 4.1.5.1.2
Parent bin: Amino acid metabolism > biosynthesis > shikimate family > shikimate pathway

Genes assigned to this bin (1):
- CsaV3_3G000670
